Metabolism of water-soluble vitamins and cofactors

Organism: Dictyostelium discoideum
Source: Reactome R-DDI-196849; GO: water-soluble vitamin biosynthetic process (GO:0042364)

Inferred computationally, by protein orthology, from the curated human pathway; names of forms and residue numbers follow that pathway's proteins.

Parent pathway: Metabolism of vitamins and cofactors
Contains the pathways:
- Vitamin B5 (pantothenate) metabolism
- Vitamin B6 activation to pyridoxal phosphate
- Biotin transport and metabolism
- Vitamin B1 (thiamin) metabolism
- Vitamin B2 (riboflavin) metabolism
- Cobalamin (Cbl, vitamin B12) transport and metabolism
- Molybdenum cofactor biosynthesis
- Metabolism of folate and pterines
- Nicotinate metabolism
- Vitamin C (ascorbate) metabolism

Participating genes (sub-pathways included) (56): DDB_G0267546, DDB_G0269890, DDB_G0272048, DDB_G0272224, DDB_G0272544, DDB_G0274205, DDB_G0277773, DDB_G0279137, DDB_G0279675, DDB_G0279905, DDB_G0280291, DDB_G0282611, DDB_G0282955, DDB_G0283121, DDB_G0283849, DDB_G0285525, DDB_G0285897, DDB_G0285927, DDB_G0286755, DDB_G0286763, DDB_G0288465, DDB_G0288757, DDB_G0290401, DDB_G0290799, abcC8, abcD3, accA, cyb5B, folC, gphn, hlcs1, lmbrd1, mccA, mccb, mcfI, mcfK, mcfP, mocos, mocs1, mocs3, mtr, nadsyn1, naprt, nfs1, pccA, pccB, pks16, pks17, pnpo, ppcdc, pykA, qprt, stlA, symA, udkA, xdh